EMBL GEMs Bartonella doshiae NCTC 12862 ATCC 700133: Transport
Organism: Bartonella doshiae NCTC 12862 ATCC 700133
39 reactions and 29 genes.
The model file names no subsystems; reactions are grouped by the subsystem or pathway that their identifiers have in BiGG, VMH, KEGG or MetaCyc, so a group may be only a fragment of its pathway.

1. 6 Phospho D gluconate transport inout via proton symport (6PGCt6)
   H+ [extracellular space] + 6-Phospho-D-gluconate [extracellular space] <=> 6-Phospho-D-gluconate [cytosol] + H+ [cytosol]

2. Agmatine/putrescine antiporter (periplasm) (AGMPTRCtpp)
   Putrescine [cytosol] + Agmatine [periplasm] <=> Agmatine [cytosol] + Putrescine [periplasm]
   Genes: WP_004856927.1

3. L-alanine transport via ABC system (ALAabc)
   ATP [cytosol] + H2O [cytosol] + L-Alanine [extracellular space] => ADP [cytosol] + L-Alanine [cytosol] + H+ [cytosol] + Phosphate [cytosol]
   Genes: WP_004854439.1 and WP_004854442.1 and WP_004854443.1 and WP_004854446.1 and WP_004854447.1

4. L-aspartate transport via ABC system (ASPabc), EC 3.6.3.21
   ATP [cytosol] + H2O [cytosol] + L-Aspartate [extracellular space] => ADP [cytosol] + L-Aspartate [cytosol] + H+ [cytosol] + Phosphate [cytosol]
   Genes: WP_004855751.1 and WP_004855752.1 and WP_004855755.1 and WP_004855757.1

5. Butanesulfonate transport via ABC system (BUTSabc)
   ATP [cytosol] + H2O [cytosol] + Butanesulfonate [extracellular space] => ADP [cytosol] + H+ [cytosol] + Phosphate [cytosol] + Butanesulfonate [cytosol]

6. Citrate transport in via Ni complex (CITt12)
   Citrate [extracellular space] + H+ [extracellular space] + Nickel [extracellular space] => Citrate [cytosol] + H+ [cytosol] + Nickel [cytosol]

7. Citrate transport in via Co complex (CITt13)
   Citrate [extracellular space] + Co2+ [extracellular space] + H+ [extracellular space] => Citrate [cytosol] + Co2+ [cytosol] + H+ [cytosol]

8. Citrate transport in via Zn complex (CITt15)
   Citrate [extracellular space] + H+ [extracellular space] + Zinc [extracellular space] => Citrate [cytosol] + H+ [cytosol] + Zinc [cytosol]

9. Cys Gly transport in via symport (CYSGLYt2ir)
   Cys-Gly [extracellular space] + H+ [extracellular space] => Cys-Gly [cytosol] + H+ [cytosol]

10. D-alanine transport via proton symport (DALAt2r)
   D-Alanine [extracellular space] + H+ [extracellular space] <=> D-Alanine [cytosol] + H+ [cytosol]
   Genes: WP_004855790.1

11. Dodecanoate transport via proton symport (DDCAt2pp)
   Dodecanoate (n-C12:0) [periplasm] + H+ [periplasm] => Dodecanoate (n-C12:0) [cytosol] + H+ [cytosol]

12. D-serine transport via proton symport (DSERt2)
   H+ [extracellular space] + D-Serine [extracellular space] <=> H+ [cytosol] + D-Serine [cytosol]
   Genes: WP_004855790.1

13. Iron (II) transport via ABC system (FE2abc)
   ATP [cytosol] + H2O [cytosol] + Fe2+ [extracellular space] => ADP [cytosol] + Fe2+ [cytosol] + H+ [cytosol] + Phosphate [cytosol]
   Genes: WP_004855347.1

14. Folate transport via proton simport (FOLt)
   H+ [extracellular space] + Folate [extracellular space] <=> H+ [cytosol] + Folate [cytosol]

15. D-fructose transport via PEP:Pyr PTS (FRUpts)
   Phosphoenolpyruvate [cytosol] + D-Fructose [extracellular space] => D-Fructose 1-phosphate [cytosol] + Pyruvate [cytosol]
   Genes: WP_004856205.1

16. D-glucose transport via PEP:Pyr PTS (GLCpts)
   Phosphoenolpyruvate [cytosol] + D-Glucose [extracellular space] => D-Glucose 6-phosphate [cytosol] + Pyruvate [cytosol]

17. L-glutamate transport via ABC system (GLUabc), EC 3.6.3.21
   ATP [cytosol] + H2O [cytosol] + L-Glutamate [extracellular space] => ADP [cytosol] + L-Glutamate [cytosol] + H+ [cytosol] + Phosphate [cytosol]
   Genes: WP_004855751.1 and WP_004855752.1 and WP_004855755.1 and WP_004855757.1

18. Na+/glutamate symport (GLUt4)
   L-Glutamate [extracellular space] + Sodium [extracellular space] => L-Glutamate [cytosol] + Sodium [cytosol]
   Genes: WP_004855197.1

19. Sn-Glycerol 3-phosphate transport via ABC system (GLYC3Pabc), EC 3.6.3.20
   ATP [cytosol] + H2O [cytosol] + Glycerol 3-phosphate [extracellular space] => ADP [cytosol] + Glycerol 3-phosphate [cytosol] + H+ [cytosol] + Phosphate [cytosol]
   Genes: WP_004855231.1 and WP_004855234.1 and WP_004855237.1 and WP_004855240.1

20. Glycogen transport in (GLYCOGENt)
   Glycogen [extracellular space] => Glycogen [cytosol]

21. H2CO3TP
   Carbonic acid [extracellular space] <=> Carbonic acid [cytosol]

22. L histidine reversible transport via proton symport (HISt2r)
   H+ [extracellular space] + L-Histidine [extracellular space] <=> H+ [cytosol] + L-Histidine [cytosol]
   Genes: WP_004856927.1

23. L-isoleucine transport via ABC system (ILEabc)
   ATP [cytosol] + H2O [cytosol] + L-Isoleucine [extracellular space] => ADP [cytosol] + H+ [cytosol] + L-Isoleucine [cytosol] + Phosphate [cytosol]
   Genes: WP_004854439.1 and WP_004854442.1 and WP_004854443.1 and WP_004854446.1 and WP_004854447.1

24. Inositol transport in via proton symport (INSTt2)
   H+ [extracellular space] + Myo-Inositol [extracellular space] <=> H+ [cytosol] + Myo-Inositol [cytosol]

25. L-leucine transport via ABC system (LEUabc)
   ATP [cytosol] + H2O [cytosol] + L-Leucine [extracellular space] => ADP [cytosol] + H+ [cytosol] + L-Leucine [cytosol] + Phosphate [cytosol]
   Genes: WP_004854439.1 and WP_004854442.1 and WP_004854443.1 and WP_004854446.1 and WP_004854447.1

26. L-leucine transport in via sodium symport (LEUt4rpp)
   L-Leucine [periplasm] + Sodium [periplasm] <=> L-Leucine [cytosol] + Sodium [cytosol]

27. L lysine transport out via proton antiport reversible (LYSt3r)
   L-Lysine [cytosol] + H+ [extracellular space] => H+ [cytosol] + L-Lysine [extracellular space]
   Genes: WP_004856202.1

28. L-methionine transport via ABC system (METabc)
   ATP [cytosol] + H2O [cytosol] + L-Methionine [extracellular space] => ADP [cytosol] + H+ [cytosol] + L-Methionine [cytosol] + Phosphate [cytosol]
   Genes: WP_004856083.1 and WP_004856084.1 and WP_004856085.1

29. Magnesium transport in/out via permease (no H+) (MGt5)
   Magnesium [extracellular space] => Magnesium [cytosol]
   Genes: WP_004855297.1

30. Pdima translocase (PDIMAT)
   Phthiocerol dimycocerosate A (Mtb) [cytosol] => Phthiocerol dimycocerosate A (Mtb) [extracellular space]

31. L phenylalanine reversible transport via proton symport (PHEt2r)
   H+ [extracellular space] + L-Phenylalanine [extracellular space] <=> H+ [cytosol] + L-Phenylalanine [cytosol]
   Genes: WP_004856927.1

32. Phosphate transport via ABC system (PIabc), EC 3.6.3.27
   ATP [cytosol] + H2O [cytosol] + Phosphate [extracellular space] => ADP [cytosol] + H+ [cytosol] + 2 Phosphate [cytosol]
   Genes: WP_004857011.1 or (WP_004857011.1 and WP_004857013.1 and WP_004857016.1 and WP_004857019.1)

33. Phosphate transport in/out via three Na+ symporter (PIt7)
   3 Sodium [extracellular space] + Phosphate [extracellular space] => 3 Sodium [cytosol] + Phosphate [cytosol]
   Genes: WP_004855901.1

34. O Phospho L serine transport in via proton symport (PSER_Lt6)
   H+ [extracellular space] + O-Phospho-L-serine [extracellular space] <=> H+ [cytosol] + O-Phospho-L-serine [cytosol]

35. SKMt2
   H+ [extracellular space] + Shikimate [extracellular space] <=> H+ [cytosol] + Shikimate [cytosol]
   Genes: WP_004854786.1

36. L tryptophan reversible transport via proton symport (TRPt2r)
   H+ [extracellular space] + L-Tryptophan [extracellular space] <=> H+ [cytosol] + L-Tryptophan [cytosol]
   Genes: WP_004856927.1

37. Tetradecanoate transport via proton symport (TTDCAt2pp)
   H+ [periplasm] + Tetradecanoate (n-C14:0) [periplasm] => H+ [cytosol] + Tetradecanoate (n-C14:0) [cytosol]

38. L tyrosine reversible transport via proton symport (TYRt2r)
   H+ [extracellular space] + L-Tyrosine [extracellular space] <=> H+ [cytosol] + L-Tyrosine [cytosol]
   Genes: WP_004856927.1

39. L-valine transport via ABC system (VALabc)
   ATP [cytosol] + H2O [cytosol] + L-Valine [extracellular space] => ADP [cytosol] + H+ [cytosol] + Phosphate [cytosol] + L-Valine [cytosol]
   Genes: WP_004854439.1 and WP_004854442.1 and WP_004854443.1 and WP_004854446.1 and WP_004854447.1

Genes: WP_004856927.1, WP_004854439.1, WP_004854442.1, WP_004854443.1, WP_004854446.1, WP_004854447.1, WP_004855751.1, WP_004855752.1, WP_004855755.1, WP_004855757.1, WP_004855790.1, WP_004855347.1, WP_004856205.1, WP_004855197.1, WP_004855231.1, WP_004855234.1, WP_004855237.1, WP_004855240.1, WP_004856202.1, WP_004856083.1, WP_004856084.1, WP_004856085.1, WP_004855297.1, WP_004857011.1, WP_004857013.1, WP_004857016.1, WP_004857019.1, WP_004855901.1, WP_004854786.1